Organism: Paenibacillus antri. Proteins placed by automatic annotation (unreviewed entries).

Sub-pathway: D-glyceraldehyde 3-phosphate and glycerone phosphate from D-glucose
Step 2 of 4: glucose-6-phosphate isomerase (EC 5.3.1.9). Genes: FE782_24625 (A0A5R9G817), pgi (FE782_12175, A0A5R9G8R1)
  alpha-D-glucose 6-phosphate = beta-D-fructose 6-phosphate [RHEA:11816]
Step 3 of 4: 6-phosphofructokinase (EC 2.7.1.11). Genes: pfkA (FE782_02655, A0A5R9GM44)
  beta-D-fructose 6-phosphate + ATP = beta-D-fructose 1,6-bisphosphate + ADP + H(+) [RHEA:16109]

Sub-pathway: D-glyceraldehyde 3-phosphate from glycerone phosphate
Step 1 of 1: triose-phosphate isomerase (EC 5.3.1.1). Genes: tpiA (FE782_26140, A0A5R9G8E3)
  D-glyceraldehyde 3-phosphate = dihydroxyacetone phosphate [RHEA:18585]

Sub-pathway: pyruvate from D-glyceraldehyde 3-phosphate
Step 2 of 5: phosphoglycerate kinase (EC 2.7.2.3). Genes: pgk (FE782_26145, A0A5R9GD73)
  (2R)-3-phosphoglycerate + ATP = (2R)-3-phospho-glyceroyl phosphate + ADP [RHEA:14801]
Step 3 of 5: phosphoglycerate mutase (2,3-diphosphoglycerate-dependent) (EC 5.4.2.11); phosphoglycerate mutase (2,3-diphosphoglycerate-independent) (EC 5.4.2.12). Genes: gpmI (FE782_26135, A0A5R9G9B6)
  (2R)-2-phosphoglycerate = (2R)-3-phosphoglycerate [RHEA:15901]
Step 4 of 5: phosphopyruvate hydratase (EC 4.2.1.11). Genes: eno (FE782_26130, A0A5R9FZ42)
  (2R)-2-phosphoglycerate = phosphoenolpyruvate + H2O [RHEA:10164]
Step 5 of 5: pyruvate kinase (EC 2.7.1.40). Genes: pyk (FE782_16755, A0A5R9GAC9), pyk (FE782_10745, A0A5R9GDL9)
  pyruvate + ATP = phosphoenolpyruvate + ADP + H(+) [RHEA:18157]

Pathway: glycolysis (carbohydrate degradation) in Paenibacillus antri.
